Organism: Marinobacterium aestuarii ST58-10, genome GCF_001651805.1 (Gammaproteobacteria); 8 of 18 orthologous groups of one pathway present.

- GlpA, Glycerol-3-phosphate dehydrogenase (COG0578; EC 1.1.5.3): A8C75_RS06980 (WP_067379917.1, 508 aa)
- GpsA, Glycerol-3-phosphate dehydrogenase (COG0240; EC 1.1.1.94): A8C75_RS12950 (WP_067383007.1, 340 aa)
- PksG, 3-hydroxy-3-methylglutaryl CoA synthase (COG3425; EC 2.3.3.10): A8C75_RS06240 (WP_067379563.1, 389 aa)
- HMG1, Hydroxymethylglutaryl-CoA reductase (COG1257; EC 1.1.1.34): A8C75_RS06230 (WP_067379557.1, 344 aa)
- ERG12, Mevalonate kinase (COG1577; EC 2.7.1.36): A8C75_RS06245 (WP_067379565.1, 334 aa), A8C75_RS06250 (WP_067379568.1, 312 aa)
- MVD1, Mevalonate pyrophosphate decarboxylase (COG3407; EC 4.1.1.33): A8C75_RS06255 (WP_084784222.1, 334 aa)
- LldD, Isopentenyl-diphosphate delta-isomerase (COG1304; EC 5.3.3.2): A8C75_RS03950 (WP_067378416.1, 367 aa), A8C75_RS04845 (WP_067378898.1, 376 aa), A8C75_RS06235 (WP_067379560.1, 343 aa)
- IspA, Geranylgeranyl pyrophosphate synthase (COG0142; EC 2.5.1.10): A8C75_RS02125 (WP_067377438.1, 294 aa), A8C75_RS21085 (WP_067386317.1, 322 aa)
Not found in this genome: DAK1 (COG2376), GldA (COG0371), ERG8 (COG3890), Idi (COG1443), Dxr (COG0743), IspD (COG1211), IspE (COG1947), IspF (COG0245), IspG (COG0821), IspH (COG0761)

Pathway or system: Isoprenoid biosynthesis.
